Organism: Flavobacterium microcysteis. Proteins placed by automatic annotation (unreviewed entries).

Member: 6-carboxytetrahydropterin synthase (EC 4.1.2.50). Genes: FJA49_14505 (A0A501PZ00), FJA49_07415 (A0A501Q9Z5)
  7,8-dihydroneopterin 3'-triphosphate + H2O = 6-carboxy-5,6,7,8-tetrahydropterin + triphosphate + acetaldehyde + 2 H(+) [RHEA:27966]
Member: 7-carboxy-7-deazaguanine synthase (EC 4.3.99.3). Genes: queE (FJA49_09020, A0A501Q6T8)
  6-carboxy-5,6,7,8-tetrahydropterin + H(+) = 7-carboxy-7-carbaguanine + NH4(+) [RHEA:27974]

Pathway: 7-cyano-7-deazaguanine biosynthesis (purine metabolism) in Flavobacterium microcysteis.
